EMBL GEMs Catellicoccus marimammalium M35 04 3: Glycerophospholipid metabolism
Organism: Catellicoccus marimammalium M35 04 3
41 reactions and 6 genes.
The model file names no subsystems; reactions are grouped by the subsystem or pathway that their identifiers have in BiGG, VMH, KEGG or MetaCyc, so a group may be only a fragment of its pathway.

1. Acyl-(acyl carrier protein):phosphate acyltransferase (C12:0) (ACPPAT120)
   Dodecanoyl-ACP (n-C12:0ACP) + H+ + Phosphate -> Acyl carrier protein + Dodecanoly-phosphate (n-C12:0)  (cytosol)
   Genes: WP_009488374.1

2. Acylphosphatase (C12:0) (APH120)
   Dodecanoly-phosphate (n-C12:0) + H2O -> Dodecanoate (n-C12:0) + 2 H+ + Phosphate  (cytosol)
   Genes: WP_009492040.1

3. 2-acyl-glycerophospho-ethanolamine acyltransferase (n-C12:0) (2AGPEAT120)
   2-Acyl-sn-glycero-3-phosphoethanolamine (n-C12:0) + ATP + Dodecanoate (n-C12:0) -> AMP + Phosphatidylethanolamine (didodecanoyl, n-C12:0) + Diphosphate  (cytosol)

4. Acyl-(acyl carrier protein):phosphate acyltransferase (C14:0) (ACPPAT140)
   H+ + Myristoyl-ACP (n-C14:0ACP) + Phosphate -> Acyl carrier protein + Tetradecanoyl-phosphate (n-C14:0)  (cytosol)
   Genes: WP_009488374.1

5. Acylphosphatase (C14:0) (APH140)
   H2O + Tetradecanoyl-phosphate (n-C14:0) -> 2 H+ + Phosphate + Tetradecanoate (n-C14:0)  (cytosol)
   Genes: WP_009492040.1

6. Acyl-(acyl carrier protein):phosphate acyltransferase (C14:1) (ACPPAT141)
   H+ + Phosphate + Cis-tetradec-7-enoyl-[acyl-carrier protein] (n-C14:1) -> Acyl carrier protein + Tetradecanoyl-phosphate (n-C14:1)  (cytosol)
   Genes: WP_009488374.1

7. Acylphosphatase (C14:1) (APH141)
   H2O + Tetradecanoyl-phosphate (n-C14:1) -> 2 H+ + Phosphate + Tetradecenoate (n-C14:1)  (cytosol)
   Genes: WP_009492040.1

8. 2-acyl-glycerophospho-ethanolamine acyltransferase (n-C14:1) (2AGPEAT141)
   2-Acyl-sn-glycero-3-phosphoethanolamine (n-C14:1) + ATP + Tetradecenoate (n-C14:1) -> AMP + Phosphatidylethanolamine (ditetradec-7-enoyl, n-C14:1) + Diphosphate  (cytosol)

9. 2-acyl-glycerophospho-glycerol acyltransferase (n-C14:1) (2AGPGAT141)
   2-Acyl-sn-glycero-3-phosphoglycerol (n-C14:1) + ATP + Tetradecenoate (n-C14:1) -> AMP + Phosphatidylglycerol (ditetradec-7-enoyl, n-C14:1) + Diphosphate  (cytosol)

10. Acyl-(acyl carrier protein):phosphate acyltransferase (C16:0) (ACPPAT160)
   H+ + Palmitoyl-ACP (n-C16:0ACP) + Phosphate -> Acyl carrier protein + Hexadecanoyl-phosphate (n-C16:0)  (cytosol)
   Genes: WP_009488374.1

11. Acylphosphatase (C16:0) (APH160)
   H2O + Hexadecanoyl-phosphate (n-C16:0) -> 2 H+ + Hexadecanoate (n-C16:0) + Phosphate  (cytosol)
   Genes: WP_009492040.1

12. 2-acyl-glycerophospho-ethanolamine acyltransferase (n-C16:0) (2AGPEAT160), EC 2.3.1.40
   2-Acyl-sn-glycero-3-phosphoethanolamine (n-C16:0) + ATP + Hexadecanoate (n-C16:0) -> AMP + Phosphatidylethanolamine (dihexadecanoyl, n-C16:0) + Diphosphate  (cytosol)

13. Acyl-(acyl carrier protein):phosphate acyltransferase (C16:1) (ACPPAT161)
   H+ + Cis-hexadec-9-enoyl-[acyl-carrier protein] (n-C16:1) + Phosphate -> Acyl carrier protein + Hexadecanoyl-phosphate (n-C16:1)  (cytosol)
   Genes: WP_009488374.1

14. Acylphosphatase (C16:1) (APH161)
   H2O + Hexadecanoyl-phosphate (n-C16:1) -> 2 H+ + Hexadecenoate (n-C16:1) + Phosphate  (cytosol)
   Genes: WP_009492040.1

15. Acyl-(acyl carrier protein):phosphate acyltransferase (C18:0) (ACPPAT180)
   H+ + Octadecanoyl-ACP (n-C18:0ACP) + Phosphate -> Acyl carrier protein + Octadecanoyl-phosphate (n-C18:0)  (cytosol)
   Genes: WP_009488374.1

16. Acylphosphatase (C18:0) (APH180)
   H2O + Octadecanoyl-phosphate (n-C18:0) -> 2 H+ + Octadecanoate (n-C18:0) + Phosphate  (cytosol)
   Genes: WP_009492040.1

17. 2-acyl-glycerophospho-ethanolamine acyltransferase (n-C18:0) (2AGPEAT180), EC 2.3.1.40
   2-Acyl-sn-glycero-3-phosphoethanolamine (n-C18:0) + ATP + Octadecanoate (n-C18:0) -> AMP + Phosphatidylethanolamine (dioctadecanoyl, n-C18:0) + Diphosphate  (cytosol)

18. Acyl-(acyl carrier protein):phosphate acyltransferase (C18:1) (ACPPAT181)
   H+ + Cis-octadec-11-enoyl-[acyl-carrier protein] (n-C18:1) + Phosphate -> Acyl carrier protein + Octadecanoyl-phosphate (n-C18:1)  (cytosol)
   Genes: WP_009488374.1

19. Acylphosphatase (C18:1) (APH181)
   H2O + Octadecanoyl-phosphate (n-C18:1) -> 2 H+ + Octadecenoate (n-C18:1) + Phosphate  (cytosol)
   Genes: WP_009492040.1

20. Diacylglycerol kinase (n-C12:0) (DAGK120)
   1,2-Diacyl-sn-glycerol (didodecanoyl, n-C12:0) + ATP -> ADP + H+ + 1,2-didodecanoyl-sn-glycerol 3-phosphate  (cytosol)
   Genes: WP_009490197.1

21. CDP-diacylglycerol synthetase (n-C12:0) (DASYN120), EC 2.7.7.41
   CTP + H+ + 1,2-didodecanoyl-sn-glycerol 3-phosphate -> CDP-1,2-didodecanoylglycerol + Diphosphate  (cytosol)
   Genes: WP_009491945.1

22. Phosphatidylglycerol synthase (n-C12:0) (PGSA120), EC 2.7.8.5
   CDP-1,2-didodecanoylglycerol + Glycerol 3-phosphate -> CMP + H+ + Phosphatidylglycerophosphate (didodecanoyl, n-C12:0)  (cytosol)

23. Phosphatidylglycerol phosphate phosphatase (n-C14:0) (PGPP120), EC 3.1.3.27
   H2O + Phosphatidylglycerophosphate (didodecanoyl, n-C12:0) -> Phosphatidylglycerol (didodecanoyl, n-C12:0) + Phosphate  (cytosol)

24. Diacylglycerol kinase (n-C14:1) (DAGK141)
   1,2-Diacyl-sn-glycerol (ditetradec-7-enoyl, n-C14:1) + ATP -> ADP + H+ + 1,2-ditetradec-7-enoyl-sn-glycerol 3-phosphate  (cytosol)
   Genes: WP_009490197.1

25. Diacylglycerol kinase (n-C18:0) (DAGK180)
   1,2-Diacyl-sn-glycerol (dioctadecanoyl, n-C18:0) + ATP -> ADP + H+ + 1,2-dioctadecanoyl-sn-glycerol 3-phosphate  (cytosol)
   Genes: WP_009490197.1

26. CDP-diacylglycerol synthetase (n-C18:0) (DASYN180), EC 2.7.7.41
   CTP + H+ + 1,2-dioctadecanoyl-sn-glycerol 3-phosphate -> CDP-1,2-dioctadecanoylglycerol + Diphosphate  (cytosol)
   Genes: WP_009491945.1

27. Phosphatidylglycerol synthase (n-C18:0) (PGSA180), EC 2.7.8.5
   CDP-1,2-dioctadecanoylglycerol + Glycerol 3-phosphate -> CMP + H+ + Phosphatidylglycerophosphate (dioctadecanoyl, n-C18:0)  (cytosol)

28. Phosphatidylglycerol phosphate phosphatase (n-C18:0) (PGPP180), EC 3.1.3.27
   H2O + Phosphatidylglycerophosphate (dioctadecanoyl, n-C18:0) -> Phosphatidylglycerol (dioctadecanoyl, n-C18:0) + Phosphate  (cytosol)

29. Glycerol-3-phosphate dehydrogenase (NAD) (G3PD1), EC 1.1.1.94
   Glycerol 3-phosphate + NAD+ <-> Dihydroxyacetone phosphate + H+ + NADH  (cytosol)
   Genes: WP_040388652.1

30. Phosphatidate phosphatase (periplasmic, n-C14:1) (PAPA141pp)
   H2O + 1,2-ditetradec-7-enoyl-sn-glycerol 3-phosphate -> 1,2-Diacyl-sn-glycerol (ditetradec-7-enoyl, n-C14:1) + Phosphate  (periplasm)

31. Phospholipase A1 (phosphatidylethanolamine, n-C12:0) (periplasm) (PLIPA1E120pp)
   H2O + Phosphatidylethanolamine (didodecanoyl, n-C12:0) -> 2-Acyl-sn-glycero-3-phosphoethanolamine (n-C12:0) + Dodecanoate (n-C12:0) + H+  (periplasm)

32. Phospholipase A1 (phosphatidylethanolamine, n-C14:1) (periplasm) (PLIPA1E141pp)
   H2O + Phosphatidylethanolamine (ditetradec-7-enoyl, n-C14:1) -> 2-Acyl-sn-glycero-3-phosphoethanolamine (n-C14:1) + H+ + Tetradecenoate (n-C14:1)  (periplasm)

33. Phospholipase A1 (phosphatidylethanolamine, n-C16:0) (periplasm) (PLIPA1E160pp), EC 3.1.1.32
   H2O + Phosphatidylethanolamine (dihexadecanoyl, n-C16:0) -> 2-Acyl-sn-glycero-3-phosphoethanolamine (n-C16:0) + H+ + Hexadecanoate (n-C16:0)  (periplasm)

34. Phospholipase A1 (phosphatidylethanolamine, n-C18:0) (periplasm) (PLIPA1E180pp), EC 3.1.1.32
   H2O + Phosphatidylethanolamine (dioctadecanoyl, n-C18:0) -> 2-Acyl-sn-glycero-3-phosphoethanolamine (n-C18:0) + H+ + Octadecanoate (n-C18:0)  (periplasm)

35. Phospholipase A1 (phosphatidylglycerol, n-C14:1) (periplasm) (PLIPA1G141pp)
   H2O + Phosphatidylglycerol (ditetradec-7-enoyl, n-C14:1) -> 2-Acyl-sn-glycero-3-phosphoglycerol (n-C14:1) + H+ + Tetradecenoate (n-C14:1)  (periplasm)

36. Cardiolipin hydrolase (periplasm, n-C12:0) (CLPNH120pp)
   Cardiolipin (tetradodecanoyl, n-C12:0) + H2O -> H+ + 1,2-didodecanoyl-sn-glycerol 3-phosphate + Phosphatidylglycerol (didodecanoyl, n-C12:0)  (periplasm)

37. Phosphatidate phosphatase (periplasmic, n-C12:0) (PAPA120pp)
   H2O + 1,2-didodecanoyl-sn-glycerol 3-phosphate -> 1,2-Diacyl-sn-glycerol (didodecanoyl, n-C12:0) + Phosphate  (periplasm)

38. Cardiolipin synthase (periplasmic, n-C12:0) (CLPNS120pp)
   2 Phosphatidylglycerol (didodecanoyl, n-C12:0) <-> Cardiolipin (tetradodecanoyl, n-C12:0) + Glycerol  (periplasm)
   Genes: WP_009488559.1

39. Cardiolipin synthase (periplasmic, n-C18:0) (CLPNS180pp)
   2 Phosphatidylglycerol (dioctadecanoyl, n-C18:0) <-> Cardiolipin (tetraoctadecanoyl, n-C18:0) + Glycerol  (periplasm)
   Genes: WP_009488559.1

40. Cardiolipin hydrolase (periplasm, n-C18:0) (CLPNH180pp)
   Cardiolipin (tetraoctadecanoyl, n-C18:0) + H2O -> H+ + 1,2-dioctadecanoyl-sn-glycerol 3-phosphate + Phosphatidylglycerol (dioctadecanoyl, n-C18:0)  (periplasm)

41. Phosphatidate phosphatase (periplasmic, n-C18:0) (PAPA180pp)
   H2O + 1,2-dioctadecanoyl-sn-glycerol 3-phosphate -> 1,2-Diacyl-sn-glycerol (dioctadecanoyl, n-C18:0) + Phosphate  (periplasm)

Genes: WP_009488374.1, WP_009492040.1, WP_009488559.1, WP_009490197.1, WP_009491945.1, WP_040388652.1